# Phagosome - Rhipicephalus sanguineus (brown dog tick)
KEGG pathway rsan04145
Organism: Rhipicephalus sanguineus (brown dog tick) (Eukaryotes > Animals > other Arthropods > Chelicerates)
Derived from the reference map by orthology, which does not show that the pathway is active here.
Class: Cellular Processes > Transport and catabolism

[Interactions and regulation (reference wiring, genes placed by orthology)]
- The complex of 119396765 [EEA1] + Rab5 binds Pi3K59F.
- The complex of Dhc64C group (Dhc64C, btv, Dlic, 119376726 [DYNC1I], 119393224 [DYNC1I]) + Rab7 binds the complex of 119389589 [TUBA] group (119389589 [TUBA], 119398567 [TUBA], 119402592 [TUBA], 119405468 [TUBA]) + 119375769 [TUBB] group (119375769 [TUBB], 119375795 [TUBB], 119386903 [TUBB], 119402056 [TUBB]).
- 119389589 [TUBA] group binds 119375769 [TUBB] group.

[Genes]
- 119405632: tyrosine-protein kinase SYK [K05855; EC 2.7.10.2]
- 119407101: syntaxin-12 [K13813]
- 119387909: actin-5C [K05692]
- 119400476: actin, clone 403 [K05692]
- shi (119397290): dynamin-1 isoform X1 [K01528; EC 3.6.5.5]
- Syx18 (119379199): syntaxin-18 [K08492]
- 119386876: syntaxin-18 [K08492]
- Sec22 (119395933): vesicle-trafficking protein SEC22b [K08517]
- 119389253: phosphatidylinositol 4,5-bisphosphate 3-kinase catalytic subunit alpha isoform [K00922; EC 2.7.1.153]
- 119389254: LOW QUALITY PROTEIN: phosphatidylinositol 4,5-bisphosphate 3-kinase catalytic subunit alpha isoform-like [K00922; EC 2.7.1.153]
- Pi3K92E (119390614): phosphatidylinositol 4,5-bisphosphate 3-kinase catalytic subunit beta isoform [K00922; EC 2.7.1.153]
- Pi3K21B (119404584): phosphatidylinositol 3-kinase regulatory subunit alpha isoform X1 [K02649]
- Gapvd1 (119396050): GTPase-activating protein and VPS9 domain-containing protein 1 isoform X1 [K27566]
- Rabex-5 (119390424): rab5 GDP/GTP exchange factor isoform X1 [K20131]
- Rab5 (119388179): ras-related protein Rab-5B [K07888]
- 119396765: early endosome antigen 1 isoform X1 [K12478]
- Pi3K59F (119387440): LOW QUALITY PROTEIN: phosphatidylinositol 3-kinase catalytic subunit type 3-like [K00914; EC 2.7.1.137]
- Hrs (119399934): LOW QUALITY PROTEIN: hepatocyte growth factor-regulated tyrosine kinase substrate-like [K12182]
- 119393986: V-type proton ATPase catalytic subunit A [K02145; EC 7.1.2.2]
- Vha55 (119379120): LOW QUALITY PROTEIN: V-type proton ATPase subunit B-like [K02147]
- Vha44 (119405958): V-type proton ATPase subunit C [K02148]
- 119371901: V-type proton ATPase subunit D [K02149]
- 119385933: V-type proton ATPase subunit E 2-like [K02150]
- 119385934: V-type proton ATPase subunit E [K02150]
- Vha26 (119401332): V-type proton ATPase subunit E [K02150]
- 119394241: V-type proton ATPase subunit F [K02151]
- 119394250: V-type proton ATPase subunit F [K02151]
- Vha13 (119384071): V-type proton ATPase subunit G [K02152]
- 119379262: V-type proton ATPase subunit e 2 [K02153]
- 119404701: V-type proton ATPase subunit e 1 [K02153]
- Vha100-1 (119394178): V-type proton ATPase 116 kDa subunit a 1 isoform X1 [K02154]
- VhaAC39-1 (119374188): V-type proton ATPase subunit d 1 [K02146]
- 119387063: V-type proton ATPase subunit H isoform X1 [K02144]
- 119387076: V-type proton ATPase subunit H [K02144]
- 119382653: V-type proton ATPase 16 kDa proteolipid subunit c [K02155]
- 119399867: V-type proton ATPase 16 kDa proteolipid subunit c-like [K02155]
- 119399868: V-type proton ATPase 16 kDa proteolipid subunit c [K02155]
- 119399869: V-type proton ATPase 16 kDa proteolipid subunit c-like [K02155]
- 119399870: V-type proton ATPase 16 kDa proteolipid subunit c-like [K02155]
- 119404648: V-type proton ATPase 21 kDa proteolipid subunit c'' [K03661]
- 119395995: V-type proton ATPase subunit S1 [K03662]
- Mon1 (119395603): vacuolar fusion protein MON1 homolog A isoform X1 [K20195]
- Ccz1 (119399621): vacuolar fusion protein CCZ1 homolog [K27045]
- Rab7 (119372284): ras-related protein rab7 [K07897; EC 3.6.5.2]
- 119383376: oxysterol-binding protein-related protein 1 [K20174]
- Dhc64C (119374773): LOW QUALITY PROTEIN: dynein heavy chain, cytoplasmic-like [K10413]
- btv (119381544): cytoplasmic dynein 2 heavy chain 1 [K10414]
- 119376726: LOW QUALITY PROTEIN: cytoplasmic dynein 1 intermediate chain 2-like [K10415]
- 119393224: cytoplasmic dynein 1 intermediate chain 2 isoform X1 [K10415]
- Dlic (119400135): cytoplasmic dynein 1 light intermediate chain 2 [K10416]
- 119373672: cytoplasmic dynein 2 light intermediate chain 1 [K10417]
- 119387752: dynein light chain LC6, flagellar outer arm-like [K10418]
- 119390197: dynein light chain 1, cytoplasmic [K10418]
- 119398015: dynein light chain 1, cytoplasmic [K10418]
- 119374225: dynein light chain roadblock-type 1 [K10419]
- 119379098: uncharacterized protein LOC119379098 [K10419]
- 119386859: dynein light chain roadblock-type 2 [K10419]
- Dlc90F (119396656): dynein light chain Tctex-type 1 isoform X1 [K10420]
- DCTN1-p150 (119379050): dynactin subunit 1 [K04648]
- DCTN2-p50 (119387906): dynactin subunit 2-A [K10424]
- 119388386: dynactin subunit 3 [K10425]
- DCTN4-p62 (119395700): dynactin subunit 4 [K10426]
- DCTN5-p25 (119400293): dynactin subunit 5 [K10427]
- DCTN6-p27 (119393462): dynactin subunit 6 [K10428]
- Arp1 (119379254): beta-centractin isoform X1 [K16575]
- Arp10 (119374558): actin-related protein 10 [K16576]
- 119389589: tubulin alpha-1C chain [K07374]
- 119398567: tubulin alpha-1C chain [K07374]
- 119402592: tubulin alpha chain [K07374]
- 119405468: tubulin alpha-1C chain [K07374]
- 119375769: tubulin beta chain isoform X1 [K07375]
- 119375795: tubulin beta chain [K07375]
- 119386903: tubulin beta chain-like [K07375]
- 119402056: tubulin beta chain [K07375]
- Vps39 (119394956): vam6/Vps39-like protein [K20183]
- Vps11 (119389369): vacuolar protein sorting-associated protein 11 homolog [K20179]
- 119386535: vacuolar protein sorting-associated protein 41 homolog [K20184]
- Vps16A (119393320): vacuolar protein sorting-associated protein 16 homolog isoform X1 [K20180]
- dor (119400006): vacuolar protein sorting-associated protein 18 homolog [K20181]
- 119390927: vacuolar protein sorting-associated protein 33A [K20182]
- 119385379: lysosome-associated membrane glycoprotein 1-like [K06528]
- 119386554: lysosome-associated membrane glycoprotein 1 [K06528]
- fab1 (119376083): 1-phosphatidylinositol 3-phosphate 5-kinase [K00921; EC 2.7.1.150]
- 119389930: cation-dependent mannose-6-phosphate receptor isoform X1 [K10089]
- 119390140: uncharacterized protein LOC119390140 [K10089]
- 119390141: uncharacterized protein LOC119390141 [K10089]
- Nos (119390050): nitric oxide synthase-like protein [K13240; EC 1.14.13.39]
- 119396080: procathepsin L isoform X1 [K01365; EC 3.4.22.15]
- 119396081: procathepsin L [K01365; EC 3.4.22.15]
- 119396083: cathepsin L-like [K01365; EC 3.4.22.15]
- 119396087: procathepsin L [K01365; EC 3.4.22.15]
- 119396089: cathepsin L-like [K01365; EC 3.4.22.15]
- 119396540: procathepsin L [K01365; EC 3.4.22.15]
- 119397457: procathepsin L [K01365; EC 3.4.22.15]
- 119386401: cathepsin B [K01363; EC 3.4.22.1]
- 119387479: cathepsin B isoform X1 [K01363; EC 3.4.22.1]
- 119387889: cathepsin B isoform X1 [K01363; EC 3.4.22.1]
- 119388404: cathepsin B [K01363; EC 3.4.22.1]
- 119388405: cathepsin B [K01363; EC 3.4.22.1]
- 119373623: cathepsin D [K01379; EC 3.4.23.5]
- 119373640: lysosomal aspartic protease [K01379; EC 3.4.23.5]
- 119373654: lysosomal aspartic protease [K01379; EC 3.4.23.5]
- 119373661: lysosomal aspartic protease [K01379; EC 3.4.23.5]
- 119373668: lysosomal aspartic protease [K01379; EC 3.4.23.5]
- 119373807: uncharacterized protein LOC119373807 [K01379; EC 3.4.23.5]
- 119375245: pepsin A-4-like [K01379; EC 3.4.23.5]
- 119381015: lysosomal aspartic protease [K01379; EC 3.4.23.5]
- 119382724: lysosomal aspartic protease-like [K01379; EC 3.4.23.5]
- 119386481: lysosomal aspartic protease isoform X1 [K01379; EC 3.4.23.5]
- 119391070: cathepsin D [K01379; EC 3.4.23.5]
- 119403239: lysosomal aspartic protease [K01379; EC 3.4.23.5]
- 119404776: lysosomal aspartic protease [K01379; EC 3.4.23.5]
- 119404797: cathepsin D [K01379; EC 3.4.23.5]
- Sec61alpha (119396388): protein transport protein Sec61 subunit alpha [K10956]
- Sec61beta (119387250): protein transport protein Sec61 subunit beta [K09481]
- 119405950: calreticulin [K08057]
- 119382801: calnexin isoform X1 [K08054]
- 119401587: uncharacterized protein LOC119401587 [K10062]
- 119386108: uncharacterized protein LOC119386108 [K10068]
- 119389831: EMI domain-containing protein 1 [K10068]
- 119387980: integrin alpha-11 isoform X1 [K06487]
- mys (119387003): integrin beta-PS [K05719]
- Tsp (119402110): cartilage oligomeric matrix protein [K04659]
- 119382509: scavenger receptor class B member 1 [K13885]
- 119374363: ras-related C3 botulinum toxin substrate 1 [K04392]
- 119386569: ras-related C3 botulinum toxin substrate 1 [K04392]
- 119386943: ras-related protein Rac1 [K04392]
- Rac1 (119399522): ras-related protein Rac1 [K04392]
- 119407217: ras-like GTP-binding protein rhoA [K04392]
- Rubicon (119388327): run domain Beclin-1-interacting and cysteine-rich domain-containing protein [K19330]
- Atg6 (119374146): beclin-1 [K08334]
- Uvrag (119387942): UV radiation resistance-associated protein isoform X1 [K21249]
- Vps15 (119389846): LOW QUALITY PROTEIN: phosphoinositide 3-kinase regulatory subunit 4-like [K08333; EC 2.7.11.1]
- 119389859: gamma-aminobutyric acid receptor-associated protein [K08341]
- 119404343: gamma-aminobutyric acid receptor-associated protein-like 2 [K08341]
- 119374485: microtubule-associated proteins 1A/1B light chain 3A [K10435]
- 119404966: microtubule-associated proteins 1A/1B light chain 3A [K10435]
- Atg4a (119387695): cysteine protease ATG4B isoform X2 [K08342; EC 3.4.22.-]
- Atg4b (119404735): cysteine protease ATG4D [K08342; EC 3.4.22.-]
- Atg5 (119396867): autophagy protein 5 isoform X1 [K08339]
- Atg12 (119400123): autophagy protein 12-like [K08336]
- Atg16 (119384815): autophagy-related protein 16-1 [K17890]
- Atg7 (119374445): LOW QUALITY PROTEIN: ubiquitin-like modifier-activating enzyme ATG7 [K08337]
- Atg3 (119386990): ubiquitin-like-conjugating enzyme ATG3 [K08343]
- Rab27 (119393608): ras-related protein Rab-27A [K07885]
- 119389802: vesicle-associated membrane protein 3 isoform X1 [K13504]
- Vamp7 (119371676): vesicle-associated membrane protein 7 [K08515]
- 119402529: vesicle-associated membrane protein 7 [K08515]
- 119390223: LOW QUALITY PROTEIN: voltage-gated hydrogen channel 1-like [K22644]
- 119396822: lysozyme c-1 [K13915; EC 3.2.1.17]
- 119396823: lysozyme c-1 isoform X1 [K13915; EC 3.2.1.17]
- 119378915: 23 kDa integral membrane protein [K06497]
- 119378944: 23 kDa integral membrane protein [K06497]
- 119383312: uncharacterized protein LOC119383312 [K06497]
- 119388165: techylectin-5A [K10104]
- 119390584: techylectin-5A [K10104]
- 119390590: techylectin-5A [K10104]
- 119390592: angiopoietin-4 [K10104]
- 119390831: techylectin-5A [K10104]
- 119390854: techylectin-5A [K10104]
- 119390855: techylectin-5A [K10104]
- 119390856: techylectin-5A [K10104]
- 119391520: uncharacterized protein LOC119391520 [K10104]
- 119393598: aminopeptidase N [K11140; EC 3.4.11.2]
- 119393726: aminopeptidase N-like [K11140; EC 3.4.11.2]
- 119394648: aminopeptidase N [K11140; EC 3.4.11.2]
- 119394735: aminopeptidase N [K11140; EC 3.4.11.2]
- 119396979: aminopeptidase N [K11140; EC 3.4.11.2]
- 119397690: thyrotropin-releasing hormone-degrading ectoenzyme [K11140; EC 3.4.11.2]
- 119385882: alkaline phosphatase [K01077; EC 3.1.3.1]
- 119386577: alkaline phosphatase [K01077; EC 3.1.3.1]
- 119386578: alkaline phosphatase [K01077; EC 3.1.3.1]
- 119390153: alkaline phosphatase, tissue-nonspecific isozyme [K01077; EC 3.1.3.1]
